# Cell cycle organisation > mitosis and meiosis > chromosome segregation > kinetochore proteins

Organism: Cenchrus purpureus
Source: MapMan bin assignment (PLAZA 5.0)

Cell cycle organisation > mitosis and meiosis > chromosome segregation > kinetochore proteins > kinetochore assembly protein (CENP-C) (2):
GWHGAORA043955, GWHGAORA032416

Cell cycle organisation > mitosis and meiosis > chromosome segregation > kinetochore proteins > NDC80 outer kinetochore complex (15):
- GWHGAORA030019
- GWHGAORA039638
- GWHGAORA020561
- GWHGAORA004768
- GWHGAORA042137
- GWHGAORA050258
- GWHGAORA046402
- GWHGAORA022829
- GWHGAORA042119
- GWHGAORA042183
- GWHGAORA020562
- GWHGAORA049004
- GWHGAORA004670
- GWHGAORA032871
- GWHGAORA032834

Cell cycle organisation > mitosis and meiosis > chromosome segregation > kinetochore proteins > center kinetochore protein (Mis12) (1):
GWHGAORA016314

Identifier: 13.3.2.3
Parent bin: Cell cycle organisation > mitosis and meiosis > chromosome segregation
Child terms with annotated genes: Cell cycle organisation > mitosis and meiosis > chromosome segregation > kinetochore proteins > kinetochore assembly protein (CENP-C) (2); Cell cycle organisation > mitosis and meiosis > chromosome segregation > kinetochore proteins > NDC80 outer kinetochore complex (15); Cell cycle organisation > mitosis and meiosis > chromosome segregation > kinetochore proteins > center kinetochore protein (Mis12) (1)
